A KEGG organism pathway
Organism: Segatella oris (Prokaryotes > Bacteria > Bacteroidota > Segatella)
Genes are placed on KEGG's reference pathway by orthology. The organism may not use every step.

Reactions
- Nicotinate D-ribonucleotide <=> Deamino-NAD+. ATP + Nicotinate D-ribonucleotide <=> Diphosphate + Deamino-NAD+ (R03005, EC 2.7.7.18). Catalysed by nicotinate-nucleotide adenylyltransferase: nadD (NCTC13071_00806).
- Deamino-NAD+ => NAD+. ATP + Deamino-NAD+ + L-Glutamine + H2O <=> AMP + Diphosphate + NAD+ + L-Glutamate (R00257, EC 6.3.5.1). Catalysed by NAD+ synthase (glutamine-hydrolysing): nadE (NCTC13071_01343).
- Nicotinate D-ribonucleotide <=> Nicotinate. Nicotinate D-ribonucleotide + Diphosphate + ADP + Orthophosphate <=> Nicotinate + 5-Phospho-alpha-D-ribose 1-diphosphate + ATP + H2O + H+ (R01724, EC 6.3.4.21). Catalysed by nicotinate phosphoribosyltransferase: pncB2 (NCTC13071_00475).
- Nicotinate D-ribonucleotide => Nicotinate D-ribonucleoside. Nicotinate D-ribonucleotide + H2O <=> Nicotinate D-ribonucleoside + Orthophosphate (R03346, EC 3.1.3.5). Catalysed by 5'-nucleotidase: yfkN_3 (NCTC13071_02344); 5'/3'-nucleotidase: surE (NCTC13071_00159).
- Nicotinate D-ribonucleoside <=> Nicotinate. Nicotinate D-ribonucleoside + Orthophosphate <=> Nicotinate + alpha-D-Ribose 1-phosphate + H+ (R02295, EC 2.4.2.1). Catalysed by purine-nucleoside phosphorylase: punA (NCTC13071_01951).
- Deamino-NAD+ => Nicotinate D-ribonucleotide. Deamino-NAD+ + H2O <=> AMP + Nicotinate D-ribonucleotide (R03004, EC 3.6.1.22). Catalysed by NAD+ diphosphatase: nudC (NCTC13071_01717).
- NAD+ => Nicotinamide D-ribonucleotide. NAD+ + H2O <=> AMP + Nicotinamide D-ribonucleotide (R00103, EC 3.6.1.22). Catalysed by NAD+ diphosphatase: nudC.
- Nicotinamide D-ribonucleotide <=> NAD+. ATP + Nicotinamide D-ribonucleotide <=> Diphosphate + NAD+ (R00137, EC 2.7.7.18). Catalysed by nicotinate-nucleotide adenylyltransferase: nadD.
- NAD+ => NADP+. ATP + NAD+ <=> ADP + NADP+ (R00104, EC 2.7.1.23). Catalysed by NAD+ kinase: ppnK (NCTC13071_00969).
- NAD+ => Nicotinamide. NAD+ + Histone N6-acetyl-L-lysine + H2O <=> Nicotinamide + Histone-L-lysine + O-Acetyl-ADP-ribose + H+ (R10633, EC 2.3.1.286). Catalysed by NAD-dependent protein deacetylase/lipoamidase: cobB (NCTC13071_00788).
- NAD+ => Nicotinamide. NAD+ + Protein N6-acetyl-L-lysine + H2O <=> Nicotinamide + Protein lysine + O-Acetyl-ADP-ribose + H+ (R10634, EC 2.3.1.286). Catalysed by NAD-dependent protein deacetylase/lipoamidase: cobB.
- Nicotinamide D-ribonucleotide => Nicotinate D-ribonucleotide. Nicotinamide D-ribonucleotide + H2O <=> Nicotinate D-ribonucleotide + Ammonia (R02322, EC 3.5.1.42). Catalysed by nicotinamide-nucleotide amidase: ygaD (NCTC13071_01742).
- Nicotinamide D-ribonucleotide => Nicotinamide-beta-riboside. Nicotinamide D-ribonucleotide + H2O <=> Nicotinamide-beta-riboside + Orthophosphate (R02323, EC 3.1.3.5). Catalysed by 5'-nucleotidase: yfkN_3; 5'/3'-nucleotidase: surE.
- Nicotinamide-beta-riboside <=> Nicotinamide. Nicotinamide-beta-riboside + Orthophosphate <=> Nicotinamide + alpha-D-Ribose 1-phosphate (R02294, EC 2.4.2.1). Catalysed by purine-nucleoside phosphorylase: punA.

This pathway is Nicotinate and nicotinamide metabolism - Segatella oris.
KEGG pathway poc00760
Class: Metabolism > Metabolism of cofactors and vitamins
